EMBL GEMs Lentzea guizhouensis DHS C013: Carbohydrates and related molecules
Organism: Lentzea guizhouensis DHS C013
15 reactions and 10 genes.
The model file names no subsystems; reactions are grouped by the subsystem or pathway that their identifiers have in BiGG, VMH, KEGG or MetaCyc, so a group may be only a fragment of its pathway.

1. Alpha amylase, EC 3.2.1.1
   Starch => Dextrin  (extracellular space)
   Genes: WP_083267710.1

2. Aldehyde dehydrogenase  propanal  NAD
   H2O + NAD+ + Propanal => 2 H+ + NADH + Propionate (n-C3:0)  (cytosol)
   Genes: WP_065916147.1

3. Aldehyde dehydrogenase  aminoacetaldehyde  NAD
   H2O + NAD+ + Aminoacetaldehyde => Glycine + H+ + NADH  (cytosol)
   Genes: WP_065916147.1

4. Aldehyde dehydrogenase  hexanal  NAD, EC 1.2.1.3, 1.2.1.36, 1.2.1.48
   H2O + NAD+ + Hexanal => 2 H+ + Hexanoate (n-C6:0) + NADH  (cytosol)
   Genes: WP_065916147.1

5. Beta glucosidase  cellobiose, EC 3.2.1.21, 3.2.1.74
   H2O + Cellobiose => 2 D-Glucose  (extracellular space)
   Genes: WP_065916938.1

6. Beta glucosidase  methyl alpha D glucoside, EC 3.2.1.21
   H2O + Alpha Methyl D glucoside => D-Glucose + Methanol  (extracellular space)
   Genes: WP_065916938.1

7. Beta glucosidase, EC 3.2.1.21
   H2O + Beta Methylglucoside => D-Glucose + Methanol  (extracellular space)
   Genes: WP_065916938.1

8. FORAMD, EC 3.5.1.49
   H2O + Formamide => Formate + Ammonium  (cytosol)
   Genes: WP_065919213.1

9. Glyoxalate carboligase, EC 4.1.1.47
   2 Glyoxylate + H+ => CO2 + 2 Hydroxy 3 oxopropanoate  (cytosol)
   Genes: WP_065916406.1

10. 2 hydroxy 3 oxopropionate reductase  NAD, EC 1.1.1, 1.1.1.60
   (R)-Glycerate + NAD+ <=> H+ + NADH + 2 Hydroxy 3 oxopropanoate  (cytosol)

11. Gluconokinase, EC 2.7.1.12
   ATP + D Gluconate => 6-Phospho-D-gluconate + ADP + H+  (cytosol)
   Genes: WP_065915288.1

12. Alpha N arabinofuranosidase
   3 H2O + Alpha L Arabinan => 3 L-Arabinose  (extracellular space)
   Genes: WP_083268907.1

13. Maltodextrin glucosidase  dextrin
   2 H2O + Dextrin => 2 D-Glucose  (cytosol)
   Genes: WP_065913789.1

14. B phosphoglucomutase, EC 5.4.2.6
   Beta D glucose 6 phosphate <=> Beta D Glucose 1 phosphate  (cytosol)
   Genes: WP_065920373.1

15. Salicin 6 phosphate glucohydrolase, EC 3.2.1.86
   H2O + Salicin 6-phosphate => D-Glucose 6-phosphate + 2 Hydroxymethyl phenol  (cytosol)
   Genes: WP_065915113.1 or WP_065916938.1